Glycine biosynthesis in Sinomicrobium pectinilyticum

Class: Amino-acid biosynthesis. Proteins placed by automatic annotation (unreviewed entries).

Sub-pathway: glycine from L-serine
Step 1 of 1: glycine hydroxymethyltransferase (EC 2.1.2.1). Genes: glyA (ED312_11290, A0A3N0EER2)
  (6R)-5,10-methylene-5,6,7,8-tetrahydrofolate + glycine + H2O = (6S)-5,6,7,8-tetrahydrofolate + L-serine [RHEA:15481]
